A KEGG organism pathway
Organism: Plautia stali symbiont (Prokaryotes > Bacteria > Enterobacteria > unclassified Enterobacteriaceae)
Projected from a reference pathway through KEGG orthologs, so not all of it need apply to this organism.
Only part of this genome's gene assignments is listed here.

## Reactions
  Phenyllactate <=> Phenylpyruvate. Phenyllactate + NAD+ <=> Phenylpyruvate + NADH + H+ (R01370, EC 1.1.1.237). Catalysed by hydroxycarboxylate dehydrogenase B: E05_07330.
  Phenylpyruvate <=> L-Phenylalanine. L-Phenylalanine + 2-Oxoglutarate <=> Phenylpyruvate + L-Glutamate (R00694, EC 2.6.1.1, 2.6.1.57, 2.6.1.9). Catalysed by aspartate aminotransferase: aatA (E05_03950), E05_13820; aspartate aminotransferase: E05_10790; histidinol-phosphate aminotransferase: E05_49470; aromatic-amino-acid transaminase: E05_00660.
  D-Phenylalanine => Phenylpyruvate. D-Phenylalanine + H2O + Quinone <=> Phenylpyruvate + Ammonia + Hydroquinone (R01374, EC 1.4.5.1). Catalysed by D-amino-acid dehydrogenase: E05_15550.
  L-Phenylalanine => N-Acetyl-L-phenylalanine. Acetyl-CoA + L-Phenylalanine <=> CoA + N-Acetyl-L-phenylalanine (R00693, EC 2.3.1.53). Catalysed by L-phenylalanine/L-methionine N-acetyltransferase: E05_39780, yhhY (E05_45590).
  L-Phenylalanine => 2-Phenylacetamide. L-Phenylalanine + Oxygen <=> 2-Phenylacetamide + CO2 (R00698, EC 1.11.1.21). Catalysed by catalase-peroxidase: katG (E05_47240).
  Phenyllactate <=> Phenylpyruvate. Phenyllactate + NADP+ <=> Phenylpyruvate + NADPH + H+ (R01371, EC 1.1.1.237). Catalysed by hydroxycarboxylate dehydrogenase B: E05_07330.

The pathway described above: Phenylalanine metabolism - Plautia stali symbiont
KEGG pathway psts00360
Class: Metabolism > Amino acid metabolism
